Protein lipoylation via endogenous pathway in Camarhynchus parvulus

Class: Protein modification. Proteins placed by automatic annotation (unreviewed entries).

Sub-pathway: protein N(6)-(lipoyl)lysine from octanoyl-[acyl-carrier-protein]
Step 2 of 2: lipoyl synthase (EC 2.8.1.8). Genes: LIAS (A0A8C3M5X7)
  [[Fe-S] cluster scaffold protein carrying a second [4Fe-4S](2+) cluster] + N(6)-octanoyl-L-lysyl-[protein] + 2 oxidized [2Fe-2S]-[ferredoxin] + 2 S-adenosyl-L-methionine + 4 H(+) = [[Fe-S] cluster scaffold protein] + N(6)-[(R)-dihydrolipoyl]-L-lysyl-[protein] + 4 Fe(3+) + 2 hydrogen sulfide + 2 5'-deoxyadenosine + 2 L-methionine + 2 reduced [2Fe-2S]-[ferredoxin] [RHEA:16585]
